Dokdonella sp. MW10

Carbohydrate-active enzymes of this genome, by CAZy family (locus or protein name [GenBank protein]).
Taxonomy ID: 2992926
Lineage: cellular organisms; Bacteria; Pseudomonadati; Pseudomonadota; Gammaproteobacteria; Lysobacterales; Rhodanobacteraceae; Dokdonella
Glycoside Hydrolases (GH) in 21 proteins; GlycosylTransferases (GT) in 45 proteins; Polysaccharide Lyases (PL) in 3 proteins; Carbohydrate Esterases (CE) in 2 proteins; Carbohydrate-Binding Modules (CBM) in 9 proteins

GH1 (1): ACQQ2N_17245 [XYU83758.1]
GH2 (1): ACQQ2N_02920 [XYU85103.1]
GH3 (2): ACQQ2N_17095 (NagZ) [XYU83728.1]; ACQQ2N_00965 [XYU84729.1]
GH5 (1): ACQQ2N_20895 [XYU84445.1]
GH15 (1): ACQQ2N_13415 [XYU83039.1]
GH17+GT2 (1): ACQQ2N_00845 [XYU84706.1]
GH19 (1): ACQQ2N_03560 [XYU85227.1]
GH20 (1): ACQQ2N_08505 [XYU86175.1]
GH23 (2): ACQQ2N_11550 [XYU82690.1]; ACQQ2N_03440 [XYU85205.1]
GH23+CBM50 (2): ACQQ2N_20695 [XYU84412.1]; ACQQ2N_21295 [XYU84522.1]
GH24 (1): ACQQ2N_12210 [XYU82813.1]
GH44 (1): ACQQ2N_01655 [XYU84860.1]
GH73 (1): ACQQ2N_05550 (FlgJ) [XYU85607.1]
GH92 (1): ACQQ2N_16530 [XYU83624.1]
GH103 (1): ACQQ2N_01380 (MltB) [XYU84807.1]
GH144 (1): ACQQ2N_08635 [XYU86201.1]
GH172 (1): ACQQ2N_09275 [XYU86326.1]
GHnc (1): ACQQ2N_05925 [XYU85680.1]
GT2 (14): ACQQ2N_17515 [XYU83808.1]; ACQQ2N_09475 [XYU86362.1]; ACQQ2N_10375 [XYU86538.1]; ACQQ2N_10025 [XYU86469.1]; ACQQ2N_02045 [XYU84934.1]; ACQQ2N_17220 [XYU83753.1]; ACQQ2N_02355 [XYU84994.1]; ACQQ2N_12880 [XYU82939.1]; ACQQ2N_21125 [XYU84490.1]; ACQQ2N_02795 [XYU85078.1]; ACQQ2N_10120 [XYU86629.1]; ACQQ2N_06765 [XYU85844.1]; ACQQ2N_09755 [XYU86415.1]; ACQQ2N_11980 [XYU82773.1]
GT2+GTnc (2): ACQQ2N_02350 [XYU84993.1]; ACQQ2N_00575 [XYU86585.1]
GT4 (11): ACQQ2N_02305 [XYU84985.1]; ACQQ2N_02840 [XYU85087.1]; ACQQ2N_09020 [XYU86276.1]; ACQQ2N_02365 [XYU84996.1]; ACQQ2N_02805 [XYU85080.1]; ACQQ2N_20850 [XYU84436.1]; ACQQ2N_11970 [XYU82771.1]; ACQQ2N_02785 [XYU85076.1]; ACQQ2N_17250 [XYU83759.1]; ACQQ2N_02300 [XYU84984.1]; ACQQ2N_02295 [XYU84983.1]
GT9 (1): ACQQ2N_16835 [XYU83681.1]
GT19 (1): ACQQ2N_00740 (LpxB) [XYU84686.1]
GT20 (2): ACQQ2N_13410 [XYU83038.1]; ACQQ2N_13435 (GgpS) [XYU83043.1]
GT28 (1): ACQQ2N_09810 (MurG) [XYU86426.1]
GT30 (1): ACQQ2N_09045 (WaaA) [XYU86281.1]
GT41 (2): ACQQ2N_11230 [XYU82632.1]; ACQQ2N_15055 [XYU83348.1]
GT51 (4): ACQQ2N_00565 (MrcB) [XYU84653.1]; ACQQ2N_13300 (PbpC) [XYU83017.1]; ACQQ2N_10030 (MtgA) [XYU86470.1]; ACQQ2N_09200 [XYU86312.1]
GT119 (2): ACQQ2N_01385 (RodA) [XYU86591.1]; ACQQ2N_09805 (FtsW) [XYU86425.1]
GT121 (1): ACQQ2N_09025 (fragment) [XYU86277.1]
PL9 (1): ACQQ2N_07350 [XYU85955.1]
PLnc (2): ACQQ2N_07150 (fragment) [XYU85917.1]; ACQQ2N_19205 [XYU84137.1]
CE9 (1): ACQQ2N_08450 (NagA) [XYU86164.1]
CE11 (1): ACQQ2N_09840 (LpxC) [XYU86432.1]
CBM32 (1): ACQQ2N_08615 [XYU86197.1]
CBM50 (4): ACQQ2N_19355 [XYU84164.1]; ACQQ2N_04910 [XYU85490.1]; ACQQ2N_19970 [XYU84278.1]; ACQQ2N_07575 [XYU85996.1]
CBM50+CBM50+CBM50 (1): ACQQ2N_16785 [XYU83671.1]
CBM57 (1): ACQQ2N_12460 [XYU82859.1]